LPS core biosynthesis in Lysobacter soli

Class: Bacterial outer membrane biogenesis. Proteins placed by automatic annotation (unreviewed entries).

Member: lipid IVA 3-deoxy-D-manno-octulosonic acid transferase (EC 2.4.99.12). Genes: DX912_16305 (A0A3D8V8J7)
  lipid IVA (E. coli) + CMP-3-deoxy-beta-D-manno-octulosonate = alpha-Kdo-(2->6)-lipid IVA (E. coli) + CMP + H(+) [RHEA:28066]
Member: 3-deoxy-D-manno-octulosonic acid kinase (EC 2.7.1.166). Genes: kdkA (DX912_12930, A0A3D8VC98)
  an alpha-Kdo-(2->6)-lipid IVA + ATP = a 4-O-phospho-alpha-Kdo-(2->6)-lipid IVA + ADP + H(+) [RHEA:74271]
